Organism: Flavobacterium succinicans. Proteins placed by automatic annotation (unreviewed entries).

Member: dTDP-4-dehydrorhamnose 3,5-epimerase (EC 5.1.3.13). Genes: rfbC (FLB_23240, A0A199XMX0), SAMN05444143_101800 (A0A1I4SEU6), SAMN05444143_101802 (A0A1I4SFK5)
  dTDP-4-dehydro-6-deoxy-alpha-D-glucose = dTDP-4-dehydro-beta-L-rhamnose [RHEA:16969]
Member: dTDP-4-dehydrorhamnose reductase (EC 1.1.1.133). Genes: rmlD (FLB_11130, A0A199XS69), SAMN05444143_101803 (A0A1I4SF34)
  dTDP-beta-L-rhamnose + NADP(+) = dTDP-4-dehydro-beta-L-rhamnose + NADPH + H(+) [RHEA:21796]

Pathway: dTDP-L-rhamnose biosynthesis (carbohydrate biosynthesis) in Flavobacterium succinicans.
